L-leucine degradation in Bos mutus

Class: Amino-acid degradation. Proteins placed by automatic annotation (unreviewed entries).

Sub-pathway: (S)-3-hydroxy-3-methylglutaryl-CoA from 3-isovaleryl-CoA
Step 1 of 3: isovaleryl-CoA dehydrogenase (EC 1.3.8.4); short-chain acyl-CoA dehydrogenase (EC 1.3.8.1). Genes: E5288_WYG003757 (A0A6B0RKU8)
  3-methylbutanoyl-CoA + oxidized [electron-transfer flavoprotein] + H(+) = 3-methylbut-2-enoyl-CoA + reduced [electron-transfer flavoprotein] [RHEA:12276]
  pentanoyl-CoA + oxidized [electron-transfer flavoprotein] + H(+) = (2E)-pentenoyl-CoA + reduced [electron-transfer flavoprotein] [RHEA:43456]
  hexanoyl-CoA + oxidized [electron-transfer flavoprotein] + H(+) = (2E)-hexenoyl-CoA + reduced [electron-transfer flavoprotein] [RHEA:43464]
  butanoyl-CoA + oxidized [electron-transfer flavoprotein] + H(+) = (2E)-butenoyl-CoA + reduced [electron-transfer flavoprotein] [RHEA:24004]
Step 2 of 3: methylcrotonoyl-CoA carboxylase (EC 6.4.1.4). Genes: E5288_WYG012826 (A0A6B0QT57)
  3-methylbut-2-enoyl-CoA + hydrogencarbonate + ATP = 3-methyl-(2E)-glutaconyl-CoA + ADP + phosphate + H(+) [RHEA:13589]
